MapMan bin: Lipid metabolism > fatty acid biosynthesis > citrate shuttle > ATP-dependent citrate lyase heterodimer
Species: Eragrostis curvula
Database: MapMan bin assignment (PLAZA 5.0)
Identifier: 5.1.1.2
Parent bin: Lipid metabolism > fatty acid biosynthesis > citrate shuttle
Child terms with annotated genes: Lipid metabolism > fatty acid biosynthesis > citrate shuttle > ATP-dependent citrate lyase heterodimer > alpha chain (3); Lipid metabolism > fatty acid biosynthesis > citrate shuttle > ATP-dependent citrate lyase heterodimer > beta chain (2)

Lipid metabolism > fatty acid biosynthesis > citrate shuttle > ATP-dependent citrate lyase heterodimer > alpha chain (3):
EJB05_25728, EJB05_25802, EJB05_01040

Lipid metabolism > fatty acid biosynthesis > citrate shuttle > ATP-dependent citrate lyase heterodimer > beta chain (2):
EJB05_30877, EJB05_57973
